A KEGG organism pathway
Organism: Burkholderia anthina (Prokaryotes > Bacteria > Betaproteobacteria > Burkholderia)
The steps and any description are KEGG's general ones. This genome's genes are matched to them by orthology.
Only part of this genome's gene assignments is listed here.

## Reactions
  3-Hydroxy-3-(4-methylpent-3-en-1-yl)glutaryl-CoA => 7-Methyl-3-oxo-6-octenoyl-CoA. 3-Hydroxy-3-(4-methylpent-3-en-1-yl)glutaryl-CoA <=> 7-Methyl-3-oxo-6-octenoyl-CoA + Acetate (R08090, EC 4.1.3.4). Catalysed by hydroxymethylglutaryl-CoA lyase: JFN94_08605, JFN94_15145.
  7-Methyl-3-oxo-6-octenoyl-CoA => 5-Methylhex-4-enoyl-CoA. 7-Methyl-3-oxo-6-octenoyl-CoA + CoA <=> 5-Methylhex-4-enoyl-CoA + Acetyl-CoA (R08091, EC 2.3.1.16). Catalysed by acetyl-CoA acyltransferase: JFN94_13945.
  (2E)-5-Methylhexa-2,4-dienoyl-CoA => 3-Hydroxy-5-methylhex-4-enoyl-CoA. (2E)-5-Methylhexa-2,4-dienoyl-CoA + H2O <=> 3-Hydroxy-5-methylhex-4-enoyl-CoA (R08093, EC 4.2.1.17). Catalysed by enoyl-CoA hydratase: JFN94_02415.
  5-Methyl-3-oxo-4-hexenoyl-CoA => 3-Methylcrotonyl-CoA. 5-Methyl-3-oxo-4-hexenoyl-CoA + CoA <=> 3-Methylcrotonyl-CoA + Acetyl-CoA (R08095, EC 2.3.1.16). Catalysed by acetyl-CoA acyltransferase: JFN94_13945.
  cis-2-Methyl-5-isopropylhexa-2,5-dienoyl-CoA => 3-Hydroxy-2,6-dimethyl-5-methylene-heptanoyl-CoA. cis-2-Methyl-5-isopropylhexa-2,5-dienoyl-CoA + H2O <=> 3-Hydroxy-2,6-dimethyl-5-methylene-heptanoyl-CoA (R06411, EC 4.2.1.17). Catalysed by enoyl-CoA hydratase: JFN94_02415.
  trans-2-Methyl-5-isopropylhexa-2,5-dienoyl-CoA => 3-Hydroxy-2,6-dimethyl-5-methylene-heptanoyl-CoA. trans-2-Methyl-5-isopropylhexa-2,5-dienoyl-CoA + H2O <=> 3-Hydroxy-2,6-dimethyl-5-methylene-heptanoyl-CoA (R06412, EC 4.2.1.17). Catalysed by enoyl-CoA hydratase: JFN94_02415.

This pathway is Pinene, camphor and geraniol degradation - Burkholderia anthina.
KEGG pathway bann00907
Class: Metabolism > Metabolism of terpenoids and polyketides
